Organism: Trifolium pratense

Inferred computationally, by protein orthology, from the curated rice pathway; names of forms and residue numbers follow that pathway's proteins.

Steps in order:

Step 1: Allene-oxide cyclase
Equation: 12,13(S)-epoxylinolenate → 12-oxo-cis-10,15-phytodienoate
Location: cytosol
Enzyme or catalyst: LOC123893022, allene-oxide cyclase activity (EC 5.3.99.6)
Where:
  12,13(S)-epoxylinolenate = (9Z,13S,15Z)-12,13-epoxyoctadeca-9,11,15-trienoic acid
  12-oxo-cis-10,15-phytodienoate = (15Z)-12-oxophyto-10,15-dienoic acid
Followed by: step 2

Step 2: 12-oxophytodienoate reductase
Equation: NADPH + 12-oxo-cis-10,15-phytodienoate + H+ → NADP+ + 3-oxo-2-(cis-2'-pentenyl)-cyclopentane-1-octanoate
Location: cytosol
Enzyme or catalyst: LOC123906295, 12-oxophytodienoate reductase activity (EC 1.3.1.42)
Where:
  3-oxo-2-(cis-2'-pentenyl)-cyclopentane-1-octanoate = 8-[(1R,2R)-3-oxo-2-{(Z)-pent-2-en-1-yl}cyclopentyl]octanoic acid

Step 3: a phosphatidylcholine+H2O->a 1-acyl-2-lyso-glycerophosphocholine+linolenate
Equation: PC + H2O → 1-acylglycerophosphocholine + ALA
Location: cytosol
Enzyme or catalyst: LOC123885130, A2-type glycerophospholipase activity (EC 3.1.1.4)
Where:
  PC = 1,2-diacyl-sn-glycero-3-phosphocholine
  ALA = alpha-linolenic acid
Followed by: step 4

Step 4: O2+linolenate->13-HPOT
Equation: ALA + O2 → 13-HPOT
Location: cytosol
Enzyme or catalyst: Linoleate 13S-lipoxygenase., linoleate 13S-lipoxygenase activity (EC 1.13.11.12)
Where:
  13-HPOT = (9Z,11E,13S,15Z)-13-hydroperoxyoctadeca-9,11,15-trienoic acid
  Linoleate 13S-lipoxygenase. = any of Homologues of lipoxygenase protein (LOC_OS03G08220.1), Tp57577_TGAC_v2_gene8652
  Homologues of lipoxygenase protein (LOC_OS03G08220.1) = any of Tp57577_TGAC_v2_gene16748, Tp57577_TGAC_v2_gene12117

Genes (6): LOC123885130, LOC123893022, LOC123906295, Tp57577_TGAC_v2_gene12117, Tp57577_TGAC_v2_gene16748, Tp57577_TGAC_v2_gene8652

Pathway: Jasmonic acid biosynthesis
Plant Reactome R-TPR-1119332; GO: jasmonic acid biosynthetic process (GO:0009695)

Part of: Hormone signaling, transport, and metabolism